O-Antigen nucleotide sugar biosynthesis - Celeribacter marinus
KEGG pathway cmar00541
Organism: Celeribacter marinus (Prokaryotes > Bacteria > Alphaproteobacteria > Celeribacter)
The steps and any description are KEGG's general ones. This genome's genes are matched to them by orthology.
Class: Metabolism > Glycan biosynthesis and metabolism

[dTDP-L-Rha biosynthesis, Glc-1P => dTDP-L-Rha (module M00793, complete in this genome)]
1) D-Glucose 1-phosphate => dTDP-glucose. dTTP + D-Glucose 1-phosphate <=> Diphosphate + dTDP-glucose (R02328, EC 2.7.7.24). Catalysed by glucose-1-phosphate thymidylyltransferase: IMCC12053_1029.
2) dTDP-glucose => dTDP-4-oxo-6-deoxy-D-glucose. dTDP-glucose <=> dTDP-4-oxo-6-deoxy-D-glucose + H2O (R06513, EC 4.2.1.46). Catalysed by dTDP-glucose 4,6-dehydratase: IMCC12053_1031.
3) dTDP-4-oxo-6-deoxy-D-glucose <=> dTDP-4-dehydro-beta-L-rhamnose (R06514, EC 5.1.3.13). Catalysed by dTDP-4-dehydrorhamnose 3,5-epimerase: IMCC12053_1032.
4) dTDP-4-dehydro-beta-L-rhamnose => dTDP-L-rhamnose. dTDP-L-rhamnose + NADP+ <=> dTDP-4-dehydro-beta-L-rhamnose + NADPH + H+ (R02777, EC 1.1.1.133). Catalysed by dTDP-4-dehydrorhamnose reductase: IMCC12053_1030.

[GDP-L-Fuc biosynthesis, GDP-Man => GDP-L-Fuc (module M01016, complete in this genome)]
1) GDP-mannose => GDP-4-dehydro-6-deoxy-D-mannose. GDP-mannose <=> GDP-4-dehydro-6-deoxy-D-mannose + H2O (R00888, EC 4.2.1.47). Catalysed by GDPmannose 4,6-dehydratase: IMCC12053_9.
2) GDP-4-dehydro-6-deoxy-D-mannose => GDP-L-fucose. GDP-L-fucose + NADP+ <=> GDP-4-dehydro-6-deoxy-D-mannose + NADPH + H+ (R05692, EC 1.1.1.271). Catalysed by GDP-L-fucose synthase: IMCC12053_8.

[CMP-KDO biosynthesis, ribulose-5P => CMP-KDO (module M00063, partly present)]
1) D-Ribulose 5-phosphate <=> D-Arabinose 5-phosphate. D-Arabinose 5-phosphate <=> D-Ribulose 5-phosphate (R01530, EC 5.3.1.13). Catalysed by arabinose-5-phosphate isomerase: IMCC12053_1837.
2) D-Arabinose 5-phosphate => 3-Deoxy-D-manno-octulosonate 8-phosphate. 3-Deoxy-D-manno-octulosonate 8-phosphate + Orthophosphate <=> Phosphoenolpyruvate + D-Arabinose 5-phosphate + H2O (R03254, EC 2.5.1.55). Catalysed by 2-dehydro-3-deoxyphosphooctonate aldolase (KDO 8-P synthase): IMCC12053_322.
3) 3-Deoxy-D-manno-octulosonate 8-phosphate => 3-Deoxy-D-manno-octulosonate. Reaction R03350. No gene is listed for this step.
4) 3-Deoxy-D-manno-octulosonate => CMP-3-deoxy-D-manno-octulosonate. CTP + 3-Deoxy-D-manno-octulosonate <=> Diphosphate + CMP-3-deoxy-D-manno-octulosonate (R03351, EC 2.7.7.38). Catalysed by 3-deoxy-manno-octulosonate cytidylyltransferase (CMP-KDO synthetase): IMCC12053_1825.

[Further reactions]
UDP-N-acetyl-alpha-D-glucosamine => UDP-2-acetamido-2,6-dideoxy-beta-L-arabino-hexos-4-ulose. UDP-N-acetyl-alpha-D-glucosamine <=> UDP-2-acetamido-2,6-dideoxy-beta-L-arabino-hexos-4-ulose + H2O (R09697, EC 4.2.1.115). Catalysed by UDP-N-acetylglucosamine 4,6-dehydratase: IMCC12053_2939.
UDP-N-acetyl-alpha-D-glucosamine => UDP-2-acetamido-4-dehydro-2,6-dideoxyglucose. UDP-N-acetyl-alpha-D-glucosamine <=> UDP-2-acetamido-4-dehydro-2,6-dideoxyglucose + H2O (R10266, EC 4.2.1.135). Catalysed by UDP-N-acetylglucosamine 4,6-dehydratase: IMCC12053_190.
UDP-glucose => UDP-glucuronate. UDP-glucose + H2O + 2 NAD+ <=> UDP-glucuronate + 2 NADH + 2 H+ (R00286, EC 1.1.1.22). Catalysed by UDPglucose 6-dehydrogenase: IMCC12053_367, IMCC12053_6.
Pseudaminic acid => CMP-pseudaminic acid. Pseudaminic acid + CTP <=> CMP-pseudaminic acid + Diphosphate (R09843, EC 2.7.7.81). Catalysed by pseudaminic acid cytidylyltransferase: IMCC12053_2936.
D-Mannose 1-phosphate <=> GDP-mannose. GTP + D-Mannose 1-phosphate <=> Diphosphate + GDP-mannose (R00885, EC 2.7.7.13). Catalysed by mannose-1-phosphate guanylyltransferase / mannose-6-phosphate isomerase: IMCC12053_1047, IMCC12053_7.
D-Glucose 1-phosphate <=> UDP-glucose. UTP + D-Glucose 1-phosphate <=> Diphosphate + UDP-glucose (R00289, EC 2.7.7.9). Catalysed by UTP--glucose-1-phosphate uridylyltransferase: IMCC12053_1826, IMCC12053_29.
N-Acetyl-alpha-D-glucosamine 1-phosphate => UDP-N-acetyl-alpha-D-glucosamine. UTP + N-Acetyl-alpha-D-glucosamine 1-phosphate <=> Diphosphate + UDP-N-acetyl-alpha-D-glucosamine (R00416, EC 2.7.7.23). Catalysed by bifunctional UDP-N-acetylglucosamine pyrophosphorylase / glucosamine-1-phosphate N-acetyltransferase: IMCC12053_2439.

[Modules complete in this genome]
dTDP-L-Rha biosynthesis, Glc-1P => dTDP-L-Rha (M00793)
GDP-L-Fuc biosynthesis, GDP-Man => GDP-L-Fuc (M01016)
